Glyoxylate cycle in Tepidicella xavieri

Class: Carbohydrate metabolism. Proteins placed by automatic annotation (unreviewed entries).

Sub-pathway: (S)-malate from isocitrate
Step 2 of 2: malate synthase (EC 2.3.3.9). Genes: glcB (DFR43_109114, A0A4R6UHB3)
  glyoxylate + acetyl-CoA + H2O = (S)-malate + CoA + H(+) [RHEA:18181]
